Pathway: Lipopolysaccharide biosynthesis - Herbaspirillum hiltneri
KEGG pathway hht00540
Organism: Herbaspirillum hiltneri (Prokaryotes > Bacteria > Betaproteobacteria > Herbaspirillum)
Derived from the reference map by orthology, which does not show that the pathway is active here.
Class: Metabolism > Glycan biosynthesis and metabolism

Lipopolysaccharide (LPS) is the major component of the outer membrane of Gram-negative bacteria consisting of three domains: a hydrophobic anchor called lipid A, a non-repeating core oligosaccharide (OS) and a repetitive glycan polymer called O-antigen or O-polysaccharide (O-PS). The enzymes for the biosynthesis of lipid A are well conserved among Gram-negative bacterial species. The core OS connecting lipid A with O-antigen is divided into inner and outer parts. Five core types, K-12 and R1-R4, are identified in Escherichia coli, with the common inner part composed of Kdo (ketodeoxyoctulosonic acid) and Hep (heptose) residues and the outer part made of various sugar residues. O-antigen is the most variable part used for serotyping of pathogenic Escherichia coli, where about 170 types are known. All three domains are involved in toxicity, pathogenicity, antimicrobial resistance and other activities.

## KDO2-lipid A biosynthesis, Raetz pathway, LpxL-LpxM type (module M00060, partly present)
1) UDP-N-acetyl-alpha-D-glucosamine => UDP-3-O-(3-hydroxytetradecanoyl)-N-acetylglucosamine. (3R)-3-Hydroxytetradecanoyl-[acyl-carrier protein] + UDP-N-acetyl-alpha-D-glucosamine <=> Acyl-carrier protein + UDP-3-O-(3-hydroxytetradecanoyl)-N-acetylglucosamine (R04567, EC 2.3.1.129). Catalysed by UDP-N-acetylglucosamine acyltransferase: F506_11730.
2) UDP-3-O-(3-hydroxytetradecanoyl)-N-acetylglucosamine => UDP-3-O-(3-hydroxytetradecanoyl)-D-glucosamine. UDP-3-O-(3-hydroxytetradecanoyl)-N-acetylglucosamine + H2O <=> UDP-3-O-(3-hydroxytetradecanoyl)-D-glucosamine + Acetate (R04587, EC 3.5.1.108). Catalysed by UDP-3-O-[3-hydroxymyristoyl] N-acetylglucosamine deacetylase: F506_00560.
3) UDP-3-O-(3-hydroxytetradecanoyl)-D-glucosamine => UDP-2,3-bis(3-hydroxytetradecanoyl)glucosamine. UDP-3-O-(3-hydroxytetradecanoyl)-D-glucosamine + (3R)-3-Hydroxytetradecanoyl-[acyl-carrier protein] <=> UDP-2,3-bis(3-hydroxytetradecanoyl)glucosamine + Acyl-carrier protein (R04550, EC 2.3.1.191). Catalysed by UDP-3-O-[3-hydroxymyristoyl] glucosamine N-acyltransferase: F506_11720.
4) UDP-2,3-bis(3-hydroxytetradecanoyl)glucosamine => Lipid X. UDP-2,3-bis(3-hydroxytetradecanoyl)glucosamine + H2O <=> UMP + Lipid X (R04549, EC 3.6.1.54). Catalysed by UDP-2,3-diacylglucosamine hydrolase: F506_11035.
5) UDP-2,3-bis(3-hydroxytetradecanoyl)glucosamine + Lipid X => Lipid A disaccharide. UDP-2,3-bis(3-hydroxytetradecanoyl)glucosamine + Lipid X <=> UDP + Lipid A disaccharide (R04606, EC 2.4.1.182). Catalysed by lipid-A-disaccharide synthase: F506_11735.
6) Lipid A disaccharide => 2,3,2'3'-Tetrakis(3-hydroxytetradecanoyl)-D-glucosaminyl-1,6-beta-D-glucosamine 1,4'-bisphosphate. ATP + Lipid A disaccharide <=> ADP + 2,3,2'3'-Tetrakis(3-hydroxytetradecanoyl)-D-glucosaminyl-1,6-beta-D-glucosamine 1,4'-bisphosphate (R04657, EC 2.7.1.130). Catalysed by tetraacyldisaccharide 4'-kinase: F506_08030.
7) 2,3,2'3'-Tetrakis(3-hydroxytetradecanoyl)-D-glucosaminyl-1,6-beta-D-glucosamine 1,4'-bisphosphate => 3-Deoxy-D-manno-octulosonyl-lipid IV(A). 2,3,2'3'-Tetrakis(3-hydroxytetradecanoyl)-D-glucosaminyl-1,6-beta-D-glucosamine 1,4'-bisphosphate + CMP-3-deoxy-D-manno-octulosonate <=> 3-Deoxy-D-manno-octulosonyl-lipid IV(A) + CMP (R04658, EC 2.4.99.12). Catalysed by 3-deoxy-D-manno-octulosonic-acid transferase: F506_01340.
8) 3-Deoxy-D-manno-octulosonyl-lipid IV(A) => KDO2-lipid IVA. 3-Deoxy-D-manno-octulosonyl-lipid IV(A) + CMP-3-deoxy-D-manno-octulosonate <=> KDO2-lipid IVA + CMP (R05074, EC 2.4.99.13). Catalysed by 3-deoxy-D-manno-octulosonic-acid transferase: F506_01340.
9) KDO2-lipid IVA => Lauroyl-KDO2-lipid IV(A). Dodecanoyl-[acyl-carrier protein] + KDO2-lipid IVA <=> Lauroyl-KDO2-lipid IV(A) + Acyl-carrier protein (R05146, EC 2.3.1.241). Catalysed by Kdo2-lipid IVA lauroyltransferase/acyltransferase: F506_02950, F506_02955.
10) Lauroyl-KDO2-lipid IV(A) => KDO2-lipid A. Reaction R05075. No gene is listed for this step.

## Further reactions
  Lipid IVB => Deacyl-lipid IVB. Lipid IVB + H2O <=> Deacyl-lipid IVB + (R)-3-Hydroxymyristic acid (R12198, EC 3.1.1.-). Catalysed by lipid A 3-O-deacylase: F506_02005.
  2,3,2'3'-Tetrakis(3-hydroxytetradecanoyl)-D-glucosaminyl-1,6-beta-D-glucosamine 1,4'-bisphosphate => Deacyl-lipid IVA. 2,3,2'3'-Tetrakis(3-hydroxytetradecanoyl)-D-glucosaminyl-1,6-beta-D-glucosamine 1,4'-bisphosphate + H2O <=> Deacyl-lipid IVA + (R)-3-Hydroxymyristic acid (R12199, EC 3.1.1.-). Catalysed by lipid A 3-O-deacylase: F506_02005.
  KDO2-lipid A => (S)-2-Hydroxymyristate-modified lipid A. KDO2-lipid A + 2-Oxoglutarate + Oxygen <=> (S)-2-Hydroxymyristate-modified lipid A + Succinate + CO2 (R12210, EC 1.14.11.-). Catalysed by beta-hydroxylase: F506_08175.
  Octadecanoyl-[acyl-carrier protein] + H. pylori KDO2-lipid IVA <=> Stearoyl-KDO2-lipid IVA + Acyl-carrier protein (R12193, EC 2.3.1.-). Catalysed by Kdo2-lipid IVA lauroyltransferase/acyltransferase: F506_02950, F506_02955.
  3-Deoxy-D-manno-octulosonyl-lipid IV(A) + CMP-3-deoxy-D-manno-octulosonate <=> Di[3-deoxy-D-manno-octulosonyl]-lipid IV(A) + CMP (R06285, EC 2.4.99.13). Catalysed by 3-deoxy-D-manno-octulosonic-acid transferase: F506_01340.

## Other genes on the map
  F506_01330: ADP-heptose--LPS heptosyltransferase [K02841; EC 2.4.99.23]

## Compounds on the reference map, across all species
UDP-N-acetyl-alpha-D-glucosamine; Acyl-carrier protein; 3-Deoxy-D-manno-octulosonate; Octadecanoyl-[acyl-carrier protein]; CMP-3-deoxy-D-manno-octulosonate; UDP-2,3-bis(3-hydroxytetradecanoyl)glucosamine; UDP-3-O-(3-hydroxytetradecanoyl)-N-acetylglucosamine; Lipid X; 2,3,2'3'-Tetrakis(3-hydroxytetradecanoyl)-D-glucosaminyl-1,6-beta-D-glucosamine 1,4'-bisphosphate; Lipid A disaccharide; Dodecanoyl-[acyl-carrier protein]; Tetradecanoyl-[acp]; UDP-3-O-(3-hydroxytetradecanoyl)-D-glucosamine; 3-Deoxy-D-manno-octulosonyl-lipid IV(A); KDO2-lipid IVA; KDO2-lipid A; Lauroyl-KDO2-lipid IV(A); ADP-L-glycero-beta-D-manno-heptose; Undecaprenyl phosphate alpha-L-Ara4N; 4-O-Phospho-alpha-Kdo-(2->6)-lipid IVA; Lipid IIA; alpha-Kdo-(2->4)-alpha-Kdo-(2->6)-[4-P-L-Ara4N]-lipid A; (9Z)-Hexadec-9-enoyl-KDO2-lipid IV(A); KDO2-lipid A 1-diphosphate; PEtN-KDO2-lipid A; KDO2-lipid A 1-(2-aminoethyl diphosphate); KDO2-lipid A 1,4'-bis(2-aminoethyl diphosphate); Lipid IVB; Deacyl-lipid IVB; Deacyl-lipid IVA; H. pylori KDO2-lipid A; Palmitoleoyl-myristoyl-KDO2-lipid A; 3'-O-Deacylated KDO2-lipid A; C16-KDO2-lipid A; 1-Dephospho-KDO2-lipid A; 1-PEtN-KDO2-lipid A; 1-PEtN-KDO-lipid A; 4'-Dephosphorylated 1-PEtN-KDO-lipid A; H. pylori KDO-lipid A; Stearoyl-KDO2-lipid IVA; Lipid IIB; (S)-2-Hydroxymyristate-modified lipid A; H. pylori KDO2-lipid IVA

## Related pathways
  Amino sugar and nucleotide sugar metabolism; Biosynthesis of various nucleotide sugars
